A KEGG organism pathway
Organism: Flavobacterium cyclinae (Prokaryotes > Bacteria > Bacteroidota > Flavobacterium)
Genes are placed on KEGG's reference pathway by orthology. The organism may not use every step.

Reaction sequence 1:
1) L-Aspartate => Iminoaspartate. L-Aspartate + Oxygen <=> Iminoaspartate + Hydrogen peroxide (R00481, EC 1.4.3.16). Catalysed by L-aspartate oxidase: nadB (LOS86_03340).
2) Iminoaspartate => Quinolinate. Quinolinate + 2 H2O + Orthophosphate <=> Iminoaspartate + Glycerone phosphate (R04292, EC 2.5.1.72). Catalysed by quinolinate synthase: nadA (LOS86_03345).
3) Quinolinate => Nicotinate D-ribonucleotide. Nicotinate D-ribonucleotide + Diphosphate + CO2 <=> Quinolinate + 5-Phospho-alpha-D-ribose 1-diphosphate (R03348, EC 2.4.2.19). Catalysed by nicotinate-nucleotide pyrophosphorylase (carboxylating): nadC (LOS86_09485).
4) Nicotinate D-ribonucleotide <=> Deamino-NAD+. ATP + Nicotinate D-ribonucleotide <=> Diphosphate + Deamino-NAD+ (R03005, EC 2.7.7.18). Catalysed by nicotinate-nucleotide adenylyltransferase: LOS86_13430.
5) Deamino-NAD+ => NAD+. ATP + Deamino-NAD+ + Ammonia <=> AMP + Diphosphate + NAD+ (R00189, EC 6.3.1.5). Catalysed by NAD+ synthase: nadE (LOS86_02640).

Further reactions:
* Maleic acid <=> Fumarate (R01087, EC 5.2.1.1). Catalysed by maleate isomerase: LOS86_07910.
* Succinate semialdehyde => Succinate. Succinate semialdehyde + NAD+ + H2O <=> Succinate + NADH + H+ (R00713, EC 1.2.1.16). Catalysed by succinate-semialdehyde dehydrogenase / glutarate-semialdehyde dehydrogenase: LOS86_01165.
* Succinate semialdehyde => Succinate. Succinate semialdehyde + NADP+ + H2O <=> Succinate + NADPH + H+ (R00714, EC 1.2.1.16, 1.2.1.79). Catalysed by succinate-semialdehyde dehydrogenase / glutarate-semialdehyde dehydrogenase: LOS86_01165.
* Nicotinate D-ribonucleotide => Nicotinate D-ribonucleoside. Nicotinate D-ribonucleotide + H2O <=> Nicotinate D-ribonucleoside + Orthophosphate (R03346, EC 3.1.3.5). Catalysed by 5'-nucleotidase: LOS86_09250; 5'/3'-nucleotidase: surE (LOS86_12390).
* Nicotinate D-ribonucleoside <=> Nicotinate. Nicotinate D-ribonucleoside + Orthophosphate <=> Nicotinate + alpha-D-Ribose 1-phosphate + H+ (R02295, EC 2.4.2.1). Catalysed by purine-nucleoside phosphorylase: LOS86_03675.
* Nicotinamide D-ribonucleotide <=> NAD+. ATP + Nicotinamide D-ribonucleotide <=> Diphosphate + NAD+ (R00137, EC 2.7.7.18). Catalysed by nicotinate-nucleotide adenylyltransferase: LOS86_13430.
* NAD+ => NADP+. ATP + NAD+ <=> ADP + NADP+ (R00104, EC 2.7.1.23). Catalysed by NAD+ kinase: LOS86_02195.
* NAD+ => Nicotinamide. NAD+ + Histone N6-acetyl-L-lysine + H2O <=> Nicotinamide + Histone-L-lysine + O-Acetyl-ADP-ribose + H+ (R10633, EC 2.3.1.286). Catalysed by NAD-dependent protein deacetylase/lipoamidase: LOS86_05090.
* NAD+ => Nicotinamide. NAD+ + Protein N6-acetyl-L-lysine + H2O <=> Nicotinamide + Protein lysine + O-Acetyl-ADP-ribose + H+ (R10634, EC 2.3.1.286). Catalysed by NAD-dependent protein deacetylase/lipoamidase: LOS86_05090.
* Nicotinamide D-ribonucleotide => Nicotinamide-beta-riboside. Nicotinamide D-ribonucleotide + H2O <=> Nicotinamide-beta-riboside + Orthophosphate (R02323, EC 3.1.3.5). Catalysed by 5'-nucleotidase: LOS86_09250; 5'/3'-nucleotidase: surE.
* Nicotinamide-beta-riboside <=> Nicotinamide. Nicotinamide-beta-riboside + Orthophosphate <=> Nicotinamide + alpha-D-Ribose 1-phosphate (R02294, EC 2.4.2.1). Catalysed by purine-nucleoside phosphorylase: LOS86_03675.

Name of this pathway: Nicotinate and nicotinamide metabolism - Flavobacterium cyclinae
KEGG pathway fcc00760
Class: Metabolism > Metabolism of cofactors and vitamins

Modules complete in this genome:
* NAD biosynthesis, aspartate => quinolinate => NAD (M00115)
